Organism: Magnolia biondii
Source: MapMan bin assignment (PLAZA 5.0)

Genes assigned to this bin (1):
- MBI06_g44795_MAGBIO

MapMan bin: Coenzyme metabolism > molybdenum cofactor biosynthesis > precursor Z biosynthesis > accessory protein (CNX3)
Identifier: 7.1.1.2
Parent bin: Coenzyme metabolism > molybdenum cofactor biosynthesis > precursor Z biosynthesis
